Organism: Brachypodium distachyon
Source: MapMan bin assignment (PLAZA 5.0)

Genes assigned to this bin (1):
- LOC100837853 (zinc finger CCCH domain-containing protein 45)

MapMan bin: RNA processing > RNA 3'-end processing > mRNA polyadenylation > Cleavage and Polyadenylation Specificity Factor (CPSF) complex > component CPSF30/Yth1
Identifier: 16.3.1.2.5
Parent bin: RNA processing > RNA 3'-end processing > mRNA polyadenylation > Cleavage and Polyadenylation Specificity Factor (CPSF) complex
